Cationic antimicrobial peptide (CAMP) resistance - Shinella zoogloeoides
KEGG pathway szo01503
Organism: Shinella zoogloeoides (Prokaryotes > Bacteria > Alphaproteobacteria > Shinella)
The steps and any description are KEGG's general ones. This genome's genes are matched to them by orthology.
Class: Human Diseases > Drug resistance: antimicrobial

Interactions and regulation (reference wiring, genes placed by orthology):
* Key: -> activation, -| inhibition, => induced expression, =| repressed expression, --- binding, -+- dissociation, ..> indirect effect, -/- lost interaction, ... state change.
* K8M09_10230 [acrA] group (K8M09_10230 [acrA], K8M09_10285 [acrA], K8M09_12780 [acrA], K8M09_17850 [acrA]) --- K8M09_10225 [acrB] group (K8M09_10225 [acrB], K8M09_10280 [acrB], K8M09_12785 [acrB], K8M09_17855 [acrB])
* lpxA -> KDO2-lipid A

Genes:
* K8M09_10960: phosphoethanolamine transferase [K03760; EC 2.7.8.43]
* K8M09_22935: sulfatase-like hydrolase/transferase [K03760; EC 2.7.8.43]
* K8M09_06560: N-acetylmuramoyl-L-alanine amidase [K01448; EC 3.5.1.28]
* K8M09_03195: L,D-transpeptidase [K19236]
* K8M09_03200: L,D-transpeptidase [K19236]
* K8M09_04175: L,D-transpeptidase [K19236]
* K8M09_04775: L,D-transpeptidase [K19236]
* K8M09_05025: L,D-transpeptidase [K19236]
* K8M09_17615: L,D-transpeptidase [K19236]
* K8M09_21560: L,D-transpeptidase [K19236]
* K8M09_04690: Do family serine endopeptidase [K04771; EC 3.4.21.107]
* K8M09_10155: DegQ family serine endoprotease [K04771; EC 3.4.21.107]
* K8M09_10230: efflux RND transporter periplasmic adaptor subunit [K03585]
* K8M09_10285: efflux RND transporter periplasmic adaptor subunit [K03585]
* K8M09_12780: efflux RND transporter periplasmic adaptor subunit [K03585]
* K8M09_17850: efflux RND transporter periplasmic adaptor subunit [K03585]
* K8M09_10225: efflux RND transporter permease subunit [K18138]
* K8M09_10280: multidrug efflux RND transporter permease subunit [K18138]
* K8M09_12785: efflux RND transporter permease subunit [K18138]
* K8M09_17855: efflux RND transporter permease subunit [K18138]
* lpxA (K8M09_08225): acyl-ACP--UDP-N-acetylglucosamine O-acyltransferase [K00677; EC 2.3.1.129]
* mprF (K8M09_21060): bifunctional lysylphosphatidylglycerol flippase/synthetase MprF [K14205; EC 2.3.2.3]
